UMP biosynthesis via salvage pathway in Phocicoccus pinnipedialis

Class: Pyrimidine metabolism. Proteins placed by automatic annotation (unreviewed entries).

Sub-pathway: UMP from uracil
Step 1 of 1: uracil phosphoribosyltransferase (EC 2.4.2.9). Genes: upp (JEOPIN946_00309, A0A6V7R409)
  UMP + diphosphate = 5-phospho-alpha-D-ribose 1-diphosphate + uracil [RHEA:13017]
